Trehalose biosynthesis in Micromonospora echinofusca

Class: Glycan biosynthesis. Proteins placed by automatic annotation (unreviewed entries).

Member: trehalose-phosphatase (EC 3.1.3.12). Genes: GA0070610_4729 (A0A1C5GH06)
  alpha,alpha-trehalose 6-phosphate + H2O = alpha,alpha-trehalose + phosphate [RHEA:23420]
Other members. Genes: GA0070610_3116 (A0A1C5GBA7)
